L-arginine biosynthesis in Acidithiobacillus marinus

Class: Amino-acid biosynthesis. Proteins placed by automatic annotation (unreviewed entries).

Sub-pathway: N(2)-acetyl-L-ornithine from L-glutamate
Step 1 of 4: amino-acid N-acetyltransferase (EC 2.3.1.1). Genes: argA (B1757_10870, A0A2I1DK09)
  L-glutamate + acetyl-CoA = N-acetyl-L-glutamate + CoA + H(+) [RHEA:24292]
Step 1 of 4: amino-acid N-acetyltransferase (EC 2.3.1.1); glutamate N-acetyltransferase (EC 2.3.1.35). Genes: argJ (B1757_00880, A0A2I1DQ22)
  L-glutamate + acetyl-CoA = N-acetyl-L-glutamate + CoA + H(+) [RHEA:24292]
  N(2)-acetyl-L-ornithine + L-glutamate = N-acetyl-L-glutamate + L-ornithine [RHEA:15349]
Step 2 of 4: acetylglutamate kinase (EC 2.7.2.8). Genes: argB (B1757_01035, A0A2I1DQ06)
  N-acetyl-L-glutamate + ATP = N-acetyl-L-glutamyl 5-phosphate + ADP [RHEA:14629]
Step 3 of 4: N-acetyl-gamma-glutamyl-phosphate reductase (EC 1.2.1.38). Genes: argC (B1757_06235, A0A2I1DMI9)
  N-acetyl-L-glutamate 5-semialdehyde + phosphate + NADP(+) = N-acetyl-L-glutamyl 5-phosphate + NADPH + H(+) [RHEA:21588]
Step 4 of 4: acetylornithine transaminase (EC 2.6.1.11). Genes: argD (B1757_01885, A0A2I1DQE9)
  N(2)-acetyl-L-ornithine + 2-oxoglutarate = N-acetyl-L-glutamate 5-semialdehyde + L-glutamate [RHEA:18049]

Sub-pathway: carbamoyl phosphate from bicarbonate
Step 1 of 1: carbamoyl-phosphate synthase (glutamine-hydrolyzing) (EC 6.3.5.5). Genes: carA (B1757_03215, A0A2I1DP98)
  hydrogencarbonate + L-glutamine + 2 ATP + H2O = carbamoyl phosphate + L-glutamate + 2 ADP + phosphate + 2 H(+) [RHEA:18633]
  L-glutamine + H2O = L-glutamate + NH4(+) [RHEA:15889]
Step 1 of 1: carbamoyl-phosphate synthase (glutamine-hydrolyzing) (EC 6.3.5.5); carbamoyl-phosphate synthase (ammonia) (EC 6.3.4.16). Genes: carB (B1757_03210, A0A2I1DP37)
  hydrogencarbonate + L-glutamine + 2 ATP + H2O = carbamoyl phosphate + L-glutamate + 2 ADP + phosphate + 2 H(+) [RHEA:18633]
  hydrogencarbonate + NH4(+) + 2 ATP = carbamoyl phosphate + 2 ADP + phosphate + 2 H(+) [RHEA:18029]

Sub-pathway: L-arginine from L-ornithine and carbamoyl phosphate
Step 2 of 3: argininosuccinate synthase (EC 6.3.4.5). Genes: argG (B1757_01875, A0A2I1DQF4)
  L-citrulline + L-aspartate + ATP = 2-(N(omega)-L-arginino)succinate + AMP + diphosphate + H(+) [RHEA:10932]
Step 3 of 3: argininosuccinate lyase (EC 4.3.2.1). Genes: argH (B1757_06585, A0A2I1DM79)
  2-(N(omega)-L-arginino)succinate = fumarate + L-arginine [RHEA:24020]
